Pathway: Caprolactam degradation - Urechidicola croceus
KEGG pathway lul00930
Organism: Urechidicola croceus (Prokaryotes > Bacteria > Bacteroidota > Urechidicola)
The steps and any description are KEGG's general ones. This genome's genes are matched to them by orthology.
Only part of this genome's gene assignments is listed here.
Class: Metabolism > Xenobiotics biodegradation and metabolism

Reactions
epsilon-Caprolactone => 6-Hydroxyhexanoic acid. epsilon-Caprolactone + H2O <=> 6-Hydroxyhexanoic acid (R03751, EC 3.1.1.17). Catalysed by gluconolactonase: LPB138_02570.
